esterified suberin biosynthesis

Organism: Fragaria vesca subsp. Vesca
Source: Fvesca_vescaCyc enzyme list, placed on PMN pathways by enzyme name (computationally predicted pathway/genome database)

Reactions in order:
1. feruloyl-CoA + 16-hydroxypalmitate => coenzyme A + 16-feruloyloxypalmitate (EC 2.3.1.188; RXN-10749)
   enzyme: omega-hydroxypalmitate O-feruloyl transferase, encoded by FvH4_6g53880, FvH4_2g40900, FvH4_5g08760, FvH4_1g04300, FvH4_6g00100

Genes (5): FvH4_6g53880, FvH4_2g40900, FvH4_5g08760, FvH4_1g04300, FvH4_6g00100

Identifier: PWY-7120
Pathway class: Metabolic Clusters; Plant Cell Structures
Linked pathways: 16-hydroxypalmitate -> suberin monomers biosynthesis
Evidence in the reference record: experimental
References: PMID 19759341, 19846769, 17259262

Summary (from the reference record of this pathway):
Suberin is a polymeric plant cell wall constituent mainly found in the epidermal tissues of underground plant parts. Suberin consists of two domains, a polyaromatic and a polyaliphatic domain. The polyaromatics are predominately located within the primary cell wall, and the polyaliphatics are located between the primary cell wall and the plasmalemma. The two domains are supposed to be cross-linked. Esterification of the different aliphatic monomers to the aromatic components and glycerol may be an important means of achieving the cross-linking that is required to form a protective hydrophobic polymeric matrix [PMID 19846769].
